2-deoxy-D-ribose 1-phosphate degradation in Mycobacterium paraseoulense

Class: Carbohydrate degradation. Proteins placed by automatic annotation (unreviewed entries).

Sub-pathway: D-glyceraldehyde 3-phosphate and acetaldehyde from 2-deoxy-alpha-D-ribose 1-phosphate
Step 2 of 2: deoxyribose-phosphate aldolase (EC 4.1.2.4). Genes: deoC (BST39_13855, A0A1X0I9W8)
  2-deoxy-D-ribose 5-phosphate = D-glyceraldehyde 3-phosphate + acetaldehyde [RHEA:12821]
